Ribosome 50S subunit in Petroclostridium X23

Genome GCF_030013905.1 (Clostridia); 33 of 33 orthologous groups present.

- RplA, Ribosomal protein L1 (COG0081): QKW49_RS16695 (WP_282863800.1, 231 aa)
- RplB, Ribosomal protein L2 (COG0090): QKW49_RS12520 (WP_282867890.1, 277 aa)
- RplC, Ribosomal protein L3 (COG0087): QKW49_RS12535 (WP_282867891.1, 209 aa)
- RplD, Ribosomal protein L4 (COG0088): QKW49_RS12530 (WP_282868134.1, 207 aa)
- RplE, Ribosomal protein L5 (COG0094): QKW49_RS12475 (WP_282867882.1, 180 aa)
- RplF, Ribosomal protein L6P/L9E (COG0097): QKW49_RS12460 (WP_282867879.1, 183 aa)
- RplI, Ribosomal protein L9 (COG0359): QKW49_RS17195 (WP_282863891.1, 149 aa)
- RplJ, Ribosomal protein L10 (COG0244): QKW49_RS16700 (WP_282863801.1, 178 aa)
- RplK, Ribosomal protein L11 (COG0080): QKW49_RS16690 (WP_282863799.1, 141 aa)
- RplL, Ribosomal protein L7/L12 (COG0222): QKW49_RS16705 (WP_282863802.1, 127 aa)
- RplM, Ribosomal protein L13 (COG0102): QKW49_RS16520 (WP_282863765.1, 144 aa)
- RplN, Ribosomal protein L14 (COG0093): QKW49_RS12485 (WP_282867883.1, 122 aa)
- RplO, Ribosomal protein L15 (COG0200): QKW49_RS12440 (WP_282867873.1, 146 aa)
- RplP, Ribosomal protein L16/L10AE (COG0197): QKW49_RS12500 (WP_282867886.1, 146 aa)
- RplQ, Ribosomal protein L17 (COG0203): QKW49_RS12385 (WP_282867862.1, 113 aa)
- RplR, Ribosomal protein L18 (COG0256): QKW49_RS12455 (WP_282867877.1, 121 aa)
- RplS, Ribosomal protein L19 (COG0335): QKW49_RS01250 (WP_282865784.1, 113 aa)
- RplT, Ribosomal protein L20 (COG0292): QKW49_RS24535 (WP_282865260.1, 117 aa)
- RplU, Ribosomal protein L21 (COG0261): QKW49_RS20535 (WP_282864502.1, 103 aa)
- RplV, Ribosomal protein L22 (COG0091): QKW49_RS12510 (WP_282867888.1, 111 aa)
- RplW, Ribosomal protein L23 (COG0089): QKW49_RS12525 (WP_282868133.1, 98 aa)
- RplX, Ribosomal protein L24 (COG0198): QKW49_RS12480 (WP_282868132.1, 107 aa)
- RplY, Ribosomal protein L25 (general stress protein Ctc) (COG1825): QKW49_RS25530 (WP_282865455.1, 202 aa)
- RpmA, Ribosomal protein L27 (COG0211): QKW49_RS20545 (WP_282864505.1, 98 aa)
- RpmB, Ribosomal protein L28 (COG0227): QKW49_RS03840 (WP_282866245.1, 61 aa)
- RpmC, Ribosomal protein L29 (COG0255): QKW49_RS12495 (WP_282867885.1, 66 aa)
- RpmD, Ribosomal protein L30/L7E (COG1841): QKW49_RS12445 (WP_282867874.1, 59 aa)
- RpmE, Ribosomal protein L31 (COG0254): QKW49_RS12320 (WP_282867849.1, 70 aa)
- RpmF, Ribosomal protein L32 (COG0333): QKW49_RS03745 (WP_282866228.1, 59 aa)
- RpmG, Ribosomal protein L33 (COG0267): QKW49_RS16675 (WP_282863796.1, 49 aa)
- RpmH, Ribosomal protein L34 (COG0230): QKW49_RS15560 (WP_282863590.1, 44 aa)
- RpmI, Ribosomal protein L35 (COG0291): QKW49_RS24530 (WP_282865259.1, 65 aa)
- RpmJ, Ribosomal protein L36 (COG0257): QKW49_RS12410 (WP_178522764.1, 37 aa)
